Polypeptide chain elongation in Pedococcus bigeumensis

Class: Protein biosynthesis. Proteins placed by automatic annotation (unreviewed entries).

Other members. Genes: efp (EAH86_04670, A0A502D2D4)
